Organism: Vaccinium macrocarpon
Source: MapMan bin assignment (PLAZA 5.0)

Genes assigned to this bin (2):
- vmacro03698
- vmacro08816

MapMan bin: RNA processing > RNA 3'-end processing > mRNA polyadenylation > Cleavage Factor II (CF-IIm) complex > component Pcf11
Identifier: 16.3.1.5.2
Parent bin: RNA processing > RNA 3'-end processing > mRNA polyadenylation > Cleavage Factor II (CF-IIm) complex
